Polypeptide chain elongation in Olpidium bornovanus

Class: Protein biosynthesis. Proteins placed by automatic annotation (unreviewed entries).

Member. Genes: BJ554DRAFT_1631 (A0A8H7ZS48), BJ554DRAFT_7519 (A0A8H8A1Z1)
  ATP + H2O = ADP + phosphate + H(+) [RHEA:13065]
Other members. Genes: BJ554DRAFT_6777 (A0A8H8DM95)
